Pathway: Mitophagy - yeast - Heterobasidion irregulare
KEGG pathway hir04139
Organism: Heterobasidion irregulare (Eukaryotes > Fungi > Basidiomycetes > Agaricomycetes)
The steps and any description are KEGG's general ones. This genome's genes are matched to them by orthology.
Only part of this genome's gene assignments is listed here.
Class: Cellular Processes > Transport and catabolism

Mitophagy, which refers to the selective elimination of impaired or excessive mitochondria, is considered to be the main mechanism for mitochondria quality and quantity control. In yeast, oxidative stress or inhibition of TOR induces expression of Agt32, the indispensable mitochondrial outer membrane receptor. Direct phosphorylation of Atg32 by CK2 triggers mitophagy, and two mitogen-activated protein kinase (MAPK) signal transduction pathways are also important in this process. Atg11 is an adaptor protein for selective autophagy, and recruits the cargo to the phagophore assembly site (PAS), where the autophagosome is generated. Then Atg32-Atg8 interaction enhances the formation of the autophagosome surrounding the mitochondria, which finally fuses with vacuoles for degradation. Atg32-Atg11 interaction may also be regulated by Yme1-mediated processing of Atg32, as well as by mitochondrial fission machinery. Some factors have been suggested to positively or negatively regulate the mitophagy via different mechanisms, including Atg1, Atg33, Mss4, Fmc1, Mdm38, Mip1, and Ubp3-Bre5 deubiquitination complex.

Interactions and regulation (reference wiring, genes placed by orthology)
* Sirolimus (JAN/USAN/INN) is linked to HETIRDRAFT_478607 [MTOR] (relation type not given).
* HETIRDRAFT_169311 [PBS2] activates HETIRDRAFT_153508 [P38] by phosphorylation.
* HETIRDRAFT_153508 [P38] indirectly activates HETIRDRAFT_469686 [CSNK2A].
* HETIRDRAFT_181084 [MKK1_2]/HETIRDRAFT_320731 [MKK1_2] activates HETIRDRAFT_181095 [MAPK7] by phosphorylation.

Genes
* HETIRDRAFT_325846: hypothetical protein [K00889; EC 2.7.1.68]
* HETIRDRAFT_387780: hypothetical protein [K02332; EC 2.7.7.7]
* HETIRDRAFT_444815: hypothetical protein [K02677; EC 2.7.11.13]
* HETIRDRAFT_469686: hypothetical protein [K03097; EC 2.7.11.1]
* HETIRDRAFT_153508: mitogen-activated protein kinase-like protein [K04441; EC 2.7.11.24]
* HETIRDRAFT_181095: mitogen-activated protein kinase-like protein [K04464; EC 2.7.11.24]
* HETIRDRAFT_478607: hypothetical protein [K07203; EC 2.7.11.1]
* HETIRDRAFT_326769: hypothetical protein [K08269; EC 2.7.11.1]
* HETIRDRAFT_181084: MAPKK-like protein [K08294; EC 2.7.12.2]
* HETIRDRAFT_320731: hypothetical protein [K08294; EC 2.7.12.2]
* HETIRDRAFT_32194: hypothetical protein [K08955; EC 3.4.24.-]
* HETIRDRAFT_169311: MAPKK-like protein [K11227; EC 2.7.12.2]
* HETIRDRAFT_380530: hypothetical protein [K17765]
* HETIRDRAFT_443888: hypothetical protein [K17775]
* HETIRDRAFT_387189: hypothetical protein [K17969]
* HETIRDRAFT_59428: hypothetical protein [K19708; EC 3.1.3.16, 3.1.3.43]
